A KEGG organism pathway
Organism: Sphingobium wenxiniae (Prokaryotes > Bacteria > Alphaproteobacteria > Sphingobium)
Projected from a reference pathway through KEGG orthologs, so not all of it need apply to this organism.

[Reaction sequence 1]
(1) L-Serine => O-Acetyl-L-serine. L-Serine + Acetyl-CoA <=> O-Acetyl-L-serine + CoA (R00586, EC 2.3.1.30). Catalysed by serine O-acetyltransferase: ATN00_10570, ATN00_11005.
(2) O-Acetyl-L-serine + Hydrogen sulfide => L-Cysteine. O-Acetyl-L-serine + Hydrogen sulfide <=> L-Cysteine + Acetate (R00897, EC 2.5.1.47). Catalysed by cysteine synthase: ATN00_09390, ATN00_18135.

[Reaction sequence 2]
(1) Sulfate <=> Adenylyl sulfate. ATP + Sulfate <=> Diphosphate + Adenylyl sulfate (R00529, EC 2.7.7.4). Catalysed by bifunctional enzyme CysN/CysC: ATN00_06840; sulfate adenylyltransferase subunit 2: ATN00_06845.
(2) Adenylyl sulfate => 3'-Phosphoadenylyl sulfate. ATP + Adenylyl sulfate <=> ADP + 3'-Phosphoadenylyl sulfate (R00509, EC 2.7.1.25). Catalysed by bifunctional enzyme CysN/CysC: ATN00_06840.
(3) 3'-Phosphoadenylyl sulfate => Sulfite. Thioredoxin + 3'-Phosphoadenylyl sulfate <=> Thioredoxin disulfide + Sulfite + Adenosine 3',5'-bisphosphate (R02021, EC 1.8.4.8). Catalysed by phosphoadenosine phosphosulfate reductase: ATN00_12675.
(4) Sulfite <=> Hydrogen sulfide. Hydrogen sulfide + 3 NADP+ + 3 H2O <=> Sulfite + 3 NADPH + 3 H+ (R00858, EC 1.8.1.2). Catalysed by sulfite reductase (NADPH) hemoprotein beta-component: ATN00_12685.

[Further reactions]
3-(Methylthio)propanoyl-CoA => 3-(Methylthio)acryloyl-CoA. 3-(Methylthio)propanoyl-CoA + Acceptor <=> 3-(Methylthio)acryloyl-CoA + Reduced acceptor (R11130, EC 1.3.99.41). Catalysed by 3-(methylsulfanyl)propanoyl-CoA dehydrogenase: ATN00_10585, ATN00_18200.
3'-Phosphoadenylyl sulfate => Adenylyl sulfate. 3'-Phosphoadenylyl sulfate + H2O <=> Adenylyl sulfate + Orthophosphate (R00508, EC 3.1.3.7). Catalysed by 3'(2'), 5'-bisphosphate nucleotidase: ATN00_18055.
O-Succinyl-L-homoserine + Hydrogen sulfide => Succinate + L-Homocysteine. O-Succinyl-L-homoserine + Hydrogen sulfide <=> L-Homocysteine + Succinate (R01288, EC 2.5.1.-). Catalysed by O-succinylhomoserine sulfhydrylase: ATN00_14480.
Hydrogen sulfide => Polysulfide. n Hydrogen sulfide + n Quinone <=> Polysulfide + n Hydroquinone (R10152, EC 1.8.5.4). Catalysed by sulfide:quinone oxidoreductase: ATN00_15075.
Methanethiol => Dimethyl sulfide. S-Adenosyl-L-methionine + Methanethiol <=> S-Adenosyl-L-homocysteine + Dimethyl sulfide (R11546, EC 2.1.1.334). Catalysed by methanethiol S-methyltransferase: ATN00_20835.
Thiosulfate => Sulfite. Thiosulfate + Cyanide ion <=> Sulfite + Thiocyanate (R01931, EC 2.8.1.1). Catalysed by thiosulfate/3-mercaptopyruvate sulfurtransferase: sseA (ATN00_16350).
L-Homoserine => O-Succinyl-L-homoserine. Succinyl-CoA + L-Homoserine <=> CoA + O-Succinyl-L-homoserine (R01777, EC 2.3.1.46). Catalysed by homoserine O-acetyltransferase/O-succinyltransferase: metX (ATN00_02910).
Alkanesulfonate => Sulfite. Alkanesulfonate + Reduced FMN + Oxygen <=> Aldehyde + FMN + Sulfite + H2O (R07210, EC 1.14.14.5). Catalysed by FMN reductase: ATN00_15505.
Methanesulfonic acid => Sulfite. Methanesulfonic acid + Reduced FMN + Oxygen <=> FMN + Sulfite + H2O + Formaldehyde (R10206, EC 1.14.14.34, 1.14.14.5). Catalysed by FMN reductase: ATN00_15505.

[Compounds on the reference map, across all species]
Acetate; Succinate; 3'-Phosphoadenylyl sulfate; Adenosine 3',5'-bisphosphate; Sulfate; L-Serine; Acetaldehyde; Sulfur; Sulfite; L-Cysteine; L-Homocysteine; Adenylyl sulfate; Taurine; L-Homoserine; Hydrogen sulfide; Thiosulfate; Methanethiol; Dimethyl sulfide; O-Acetyl-L-serine; O-Succinyl-L-homoserine; Trithionate; Tetrathionate; 2-(Methylthio)ethanesulfonate; S,S-Dimethyl-beta-propiothetin; 3-(Methylthio)propanoate; Dimethyl sulfone; Dimethyl sulfoxide; Methanesulfonic acid; Alkanesulfonate; S-Sulfanylglutathione; Polysulfide; 3-(Methylthio)propanoyl-CoA; 3-(Methylthio)acryloyl-CoA; Protein-trisulfide

The pathway described above: Sulfur metabolism - Sphingobium wenxiniae
KEGG pathway sbd00920
Class: Metabolism > Energy metabolism

Sulfur is an essential element for life and the metabolism of organic sulfur compounds plays an important role in the global sulfur cycle. Sulfur occurs in various oxidation states ranging from +6 in sulfate to -2 in sulfide (H2S). Sulfate reduction can occur in both an energy consuming assimilatory pathway and an energy producing dissimilatory pathway. The assimilatory pathway, which is found in a wide range of organisms, produces reduced sulfur compounds for the biosynthesis of S-containing amino acids and does not lead to direct excretion of sulfide. In the dissimilatory pathway, which is restricted to obligatory anaerobic bacterial and archaeal lineages, sulfate (or sulfur) is the terminal electron acceptor of the respiratory chain producing large quantities of inorganic sulfide. Both pathways start from the activation of sulfate by reaction with ATP to form adenylyl sulfate (APS). In the assimilatory pathway APS is converted to 3'-phosphoadenylyl sulfate (PAPS) and then reduced to sulfite, and sulfite is further reduced to sulfide by the assimilatory sulfite reductase. In the dissimilatory pathway APS is directly reduced to sulfite, and sulfite is further reduced to sulfide by the dissimilatory sulfite reductase. The capacity for oxidation of sulfur is quite widespread among bacteria and archaea, comprising phototrophs and chemolithoautotrophs. The SOX (sulfur-oxidation) system is a well-known sulfur oxidation pathway and is found in both photosynthetic and non-photosynthetic sulfur-oxidizing bacteria. Green sulfur bacteria and purple sulfur bacteria carry out anoxygenic photosynthesis with reduced sulfur compounds such as sulfide and elemental sulfur, as well as thiosulfate (in some species with the SOX system), as the electron donor for photoautotrophic growth. In some chemolithoautotrophic sulfur oxidizers (such as Thiobacillus denitrificans), it has been suggested that dissimilatory sulfur reduction enzymes operate in the reverse direction, forming a sulfur oxidation pathway from sulfite to APS and then to sulfate.

[Modules complete in this genome]
Cysteine biosynthesis, serine => cysteine (M00021)

[Related pathways]
Glycine, serine and threonine metabolism; Cysteine and methionine metabolism; Methane metabolism
